A KEGG organism pathway
Organism: Dokdonella koreensis (Prokaryotes > Bacteria > other Gammaproteobacteria > Dokdonella)
Derived from the reference map by orthology, which does not show that the pathway is active here.

Reaction sequence 1 (genes listed for only part of it)
Step 1: L-Tryptophan => L-Formylkynurenine. L-Tryptophan + Oxygen <=> L-Formylkynurenine (R00678, EC 1.13.11.11). Catalysed by tryptophan 2,3-dioxygenase: I596_869.
Step 2: L-Formylkynurenine => L-Kynurenine. Reaction R01959. No gene is listed for this step.
Step 3: L-Kynurenine => 3-Hydroxy-L-kynurenine. L-Kynurenine + Oxygen + NADPH + H+ <=> 3-Hydroxy-L-kynurenine + NADP+ + H2O (R01960, EC 1.14.13.9). Catalysed by kynurenine 3-monooxygenase: I596_647.
Step 4: 3-Hydroxy-L-kynurenine => 3-Hydroxyanthranilate. 3-Hydroxy-L-kynurenine + H2O <=> 3-Hydroxyanthranilate + L-Alanine (R02668, EC 3.7.1.3). Catalysed by kynureninase: I596_654.
Step 5: 3-Hydroxyanthranilate => 2-Amino-3-carboxymuconate semialdehyde. 3-Hydroxyanthranilate + Oxygen <=> 2-Amino-3-carboxymuconate semialdehyde (R02665, EC 1.13.11.6). Catalysed by 3-hydroxyanthranilate 3,4-dioxygenase: I596_659.
Step 6: 2-Amino-3-carboxymuconate semialdehyde => 2-Aminomuconate semialdehyde. 2-Amino-3-carboxymuconate semialdehyde <=> 2-Aminomuconate semialdehyde + CO2 (R04323, EC 4.1.1.45). Catalysed by aminocarboxymuconate-semialdehyde decarboxylase: I596_656.
Step 7: 2-Aminomuconate semialdehyde => 2-Aminomuconate. 2-Aminomuconate semialdehyde + NAD+ + H2O <=> 2-Aminomuconate + H+ + NADH (R03889, EC 1.2.1.32). Catalysed by aminomuconate-semialdehyde/2-hydroxymuconate-6-semialdehyde dehydrogenase: I596_481.

Further reactions
  3-Hydroxyanthranilate => Cinnavalininate. 2 3-Hydroxyanthranilate + 4 Oxygen <=> Cinnavalininate + 2 Superoxide + 2 Hydrogen peroxide + 2 H+ (R02670, EC 1.11.1.6). Catalysed by catalase: I596_186, I596_2307.
  L-Formylkynurenine => Formylanthranilate. L-Formylkynurenine + H2O <=> Formylanthranilate + L-Alanine (R03936, EC 3.7.1.3). Catalysed by kynureninase: I596_654.
  L-Kynurenine => Anthranilate. L-Kynurenine + H2O <=> Anthranilate + L-Alanine (R00987, EC 3.7.1.3). Catalysed by kynureninase: I596_654.
  2-Oxoadipate => Glutaryl-CoA. 2-Oxoadipate + CoA + NAD+ <=> Glutaryl-CoA + CO2 + NADH + H+ (R01933, EC 1.2.1.-). Catalysed by dihydrolipoyl dehydrogenase: I596_1435, I596_3130; 2-oxoglutarate dehydrogenase E2 component (dihydrolipoamide succinyltransferase): I596_3129.
  Glutaryl-CoA => Crotonoyl-CoA. Glutaryl-CoA + Electron-transferring flavoprotein <=> Crotonoyl-CoA + Reduced electron-transferring flavoprotein + CO2 (R02488, EC 1.3.8.6). Catalysed by glutaryl-CoA dehydrogenase: I596_3228.
  Crotonoyl-CoA => (S)-3-Hydroxybutanoyl-CoA. (S)-3-Hydroxybutanoyl-CoA <=> Crotonoyl-CoA + H2O (R03026, EC 4.2.1.17). Catalysed by 3-hydroxyacyl-CoA dehydrogenase / enoyl-CoA hydratase / 3-hydroxybutyryl-CoA epimerase: I596_485.
  (S)-3-Hydroxybutanoyl-CoA => Acetoacetyl-CoA. (S)-3-Hydroxybutanoyl-CoA + NAD+ <=> Acetoacetyl-CoA + NADH + H+ (R01975, EC 1.1.1.35). Catalysed by 3-hydroxyacyl-CoA dehydrogenase / enoyl-CoA hydratase / 3-hydroxybutyryl-CoA epimerase: I596_485.
  Acetoacetyl-CoA => Acetyl-CoA. 2 Acetyl-CoA <=> CoA + Acetoacetyl-CoA (R00238, EC 2.3.1.9). Catalysed by acetyl-CoA C-acetyltransferase: I596_1162, I596_135.
  2-Aminomuconate => gamma-Oxalocrotonate. 2-Aminomuconate + H2O <=> gamma-Oxalocrotonate + Ammonia (R03887, EC 3.5.99.5). Catalysed by 2-aminomuconate deaminase: I596_660.

The pathway described above: Tryptophan metabolism - Dokdonella koreensis
KEGG pathway dko00380
Class: Metabolism > Amino acid metabolism
